Regulon: BnaC06g42740D targets (part 1 of 2)
Species: Brassica napus
Database: PlantRegMap
Method: promoter motif matches that lie in conserved elements or pass the FunTFBS conservation filter

Targets with a functional binding site (FunTFBS) (2252):
BnaA05g04930D, BnaC04g20090D, BnaA09g23910D, BnaA01g12160D, BnaA10g27410D, BnaAnng19050D, BnaA06g29160D, BnaAnng10960D, BnaA09g14590D, BnaAnng05430D, BnaAnng17040D, BnaA09g25900D, BnaC08g13990D, BnaC01g12090D, BnaA01g09650D, BnaC03g61250D, BnaC02g05900D, BnaA07g34940D, BnaC05g24050D, BnaC07g13740D, BnaCnng09950D, BnaA03g48870D, BnaC03g19470D, BnaCnng67880D, BnaC02g23750D,
BnaC09g43930D, BnaA09g02590D, BnaCnng50860D, BnaC08g30130D, BnaC03g68050D, BnaC04g39290D, BnaC04g02520D, BnaC03g45080D, BnaCnng35030D, BnaCnng63490D, BnaA08g03640D, BnaA02g18240D, BnaA05g27970D, BnaC04g26810D, BNAC08G21750D, BnaA04g19190D, BnaC09g34650D, BnaC09g31630D, BnaC08g13960D, BNAC06G33620D, BnaAnng06520D, BnaC08g22690D, BnaC04g13290D, BnaA10g02650D, BnaC02g37490D,
BnaC07g28400D, BnaC01g13180D, BnaC09g05450D, BnaA06g00290D, BnaA08g04120D, BnaC05g00480D, BnaA09g01310D, BNAA04G05790D, BnaC05g42430D, BnaA04g24270D, BnaC08g23680D, BnaA09g34970D, BnaC01g19500D, BnaC04g22060D, BnaCnng10340D, BnaC01g19940D, BnaCnng40640D, BnaA09g56290D, BnaC09g02610D, BnaUnng03360D, BnaC07g36600D, BnaC05g13250D, BnaC03g29790D, BnaA10g10590D, BnaC09g01670D,
BnaA05g04390D, BnaAnng01670D, BnaA04g16130D, BnaA02g37130D, BnaC02g02910D, BnaAnng00970D, BnaC05g48700D, BnaA05g19130D, BnaA09g36500D, BnaC06g30580D, BnaC08g24330D, BnaC08g17140D, BnaA04g10600D, BnaA05g05220D, BnaAnng34110D, BnaA08g00760D, BnaA06g20790D, BNAA06G08900D, BnaC09g48800D, BnaA02g15980D, BNAC09G45130D, BnaA05g00030D, BnaAnng12690D, BnaC04g04270D, BnaA02g02760D,
BnaA08g04200D, BnaA10g21190D, BnaA09g31270D, BnaA03g17580D, BnaA06g21910D, BnaA02g07250D, BnaC03g38860D, BnaCnng03680D, BnaA07g38010D, BnaC03g05040D, BnaCnng47110D, BnaA07g24890D, BnaA10g05100D, BnaCnng05780D, BnaA03g39850D, BnaC03g67130D, BnaA09g33270D, BnaC09g01790D, BnaC04g47830D, BnaCnng57210D, BnaC03g04970D, BnaC08g21600D, BnaC04g43900D, BnaA05g15340D, BnaA05g27840D,
BnaCnng17490D, BnaC07g24670D, BnaA06g13970D, BnaA03g10090D, BNAC08G36780D, BnaA04g23070D, BNAC03G23610D, BnaA08g17550D, BnaA08g24840D, BnaC04g51260D, BnaC08g18710D, BnaA04g05990D, BnaA08g28830D, BnaC02g42750D, BnaA07g24100D, BnaA06g07320D, BnaA04g24910D, BnaC01g35470D, BnaA09g51780D, BnaA10g10220D, BnaC06g09450D, BnaA05g09980D, BnaC07g30280D, BnaA05g24660D, BnaC09g50310D,
BnaC07g07600D, BnaA05g24710D, BnaCnng32730D, BnaA01g15770D, BnaA03g26340D, BnaC04g44070D, BnaC03g60810D, BnaC05g04900D, BnaA08g31130D, BnaC03g40510D, BnaA03g18830D, BnaCnng68010D, BnaA09g10190D, BnaC02g08170D, BnaA09g06390D, BnaC08g24600D, BnaC04g52180D, BnaC02g47170D, BNAANNG30210D, BnaC02g38390D, BnaC09g11770D, BnaA06g30400D, BnaC09g49690D, BNAC05G13390D, BnaC01g07360D,
BnaA02g37120D, BnaC04g06900D, BnaA02g33770D, BnaA02g05670D, BnaA06g07180D, BnaA05g23300D, BnaC08g33880D, BnaCnng66730D, BnaC02g21670D, BnaA09g50570D, BnaC03g21050D, BnaC08g28070D, BnaCnng35880D, BnaA05g22160D, BnaCnng36410D, BnaC04g11710D, BnaA10g16940D, BnaC03g00290D, BnaA10g27190D, BnaC06g15420D, BnaA03g59060D, BnaC08g22010D, BnaC08g31030D, BnaAnng37100D, BnaA10g02860D,
BnaC05g51010D, BnaA09g02390D, BnaCnng03770D, BnaA09g05420D, BnaAnng16570D, BnaCnng53940D, BnaCnng62390D, BnaC05g49520D, BNAA04G04360D, BnaA03g28850D, BnaA10g22350D, BnaC08g02620D, BnaA03g14060D, BnaA03g12390D, BnaC03g13910D, BnaC05g37740D, BnaC01g14590D, BnaA02g28360D, BnaCnng45670D, BnaC09g45370D, BnaA03g19750D, BnaA10g27570D, BnaC01g25820D, BnaA05g01570D, BnaA04g13680D,
BnaA03g37590D, BnaA10g19610D, BnaA09g11800D, BnaA06g39900D, BnaC08g16730D, BnaA02g30030D, BnaA09g32210D, BnaCnng46710D, BnaC02g02700D, BnaCnng37060D, BnaA05g03720D, BnaC06g41680D, BnaA08g13990D, BnaC03g05780D, BnaC03g59040D, BnaA03g34790D, BnaA03g32130D, BnaA08g01170D, BnaC03g57550D, BNAC08G38120D, BnaC01g02720D, BnaC05g13400D, BnaA09g24780D, BnaC06g36260D, BnaC07g09970D,
BnaC01g35020D, BnaA04g02190D, BnaC07g13820D, BnaA06g04160D, BnaA06g40690D, BnaC01g09630D, BnaC04g26670D, BnaA10g26900D, BnaA06g11860D, BnaA09g54940D, BnaA01g00680D, BnaC06g12390D, BnaA05g25530D, BnaA01g19680D, BnaA09g17170D, BnaA06g16910D, BnaA01g09140D, BnaC08g25520D, BnaC02g42560D, BnaAnng08630D, BnaA07g01860D, BnaA09g15520D, BnaC08g36640D, BnaC09g49680D, BnaA06g34700D,
BnaA03g12320D, BnaC03g73070D, BnaCnng69330D, BnaC04g00660D, BnaA06g04770D, BnaA04g09400D, BnaC06g20500D, BnaA02g17280D, BnaC07g18110D, BnaC02g17940D, BnaA05g31150D, BnaC06g35780D, BnaA03g50130D, BnaA06g13330D, BnaC07g49440D, BnaA07g17520D, BnaC01g01170D, BnaC03g52530D, BnaA04g14330D, BnaC04g38650D, BnaC02g43700D, BnaA09g26060D, BnaC07g46560D, BnaA07g34470D, BnaA08g00740D,
BnaA05g23110D, BnaAnng17250D, BNAA09G33520D, BnaC02g15050D, BnaC04g25450D, BnaA10g27610D, BnaA04g15520D, BnaC04g03810D, BnaA06g20880D, BnaA03g24470D, BnaC08g17210D, BnaA05g25300D, BnaCnng46630D, BnaA02g36800D, BnaC09g21800D, BnaC05g20250D, BnaA05g07700D, BnaA06g37020D, BnaA06g18800D, BnaAnng36770D, BnaCnng51440D, BnaC01g09720D, BnaAnng40160D, BNAC09G42920D, BnaC09g46680D,
BnaA08g02370D, BnaAnng25840D, BnaC05g04730D, BnaA01g32350D, BnaAnng17660D, BnaC05g00830D, BnaA09g25270D, BnaA02g30520D, BnaC08g02590D, BnaA06g24750D, BnaC02g29330D, BNAC04G23860D, BnaA07g34920D, BnaC02g32030D, BNAC07G19900D, BnaC07g33510D, BnaCnng17710D, BnaA06g17970D, BnaC09g28020D, BnaC06g28050D, BnaC02g46090D, BnaA02g14790D, BnaC02g27200D, BnaA09g54700D, BnaC01g07990D,
BnaC03g36370D, BnaC03g17660D, BnaC01g41130D, BnaC09g07360D, BnaA10g18090D, BnaC03g04070D, BnaC01g11040D, BnaA07g12830D, BnaA04g16020D, BnaA04g13860D, BnaCnng63870D, BnaC05g41970D, BnaC05g04240D, BNAC01G20890D, BnaC04g42630D, BnaC06g00310D, BnaA03g24210D, BnaA01g27640D, BnaA02g08900D, BnaA02g32610D, BnaC01g35400D, BnaC04g35950D, BnaC08g34250D, BnaC03g30750D, BnaA07g30920D,
BnaA10g25190D, BnaA06g21850D, BnaC08g15440D, BnaAnng27620D, BnaA05g19930D, BnaA03g54290D, BnaC09g00510D, BnaC03g14700D, BnaA07g30820D, BnaA10g25970D, BnaC04g41330D, BnaC05g45830D, BnaA08g20020D, BnaC05g21870D, BnaCnng25740D, BnaC01g10570D, BnaC03g11060D, BnaAnng26650D, BnaC08g01270D, BnaC03g54740D, BnaA03g43640D, BnaA03g20870D, BnaC07g33500D, BnaA09g34140D, BnaC04g34280D,
BnaC09g10280D, BnaC09g22260D, BnaA10g04580D, BnaC03g69300D, BnaC06g01550D, BnaC02g32960D, BnaC04g39970D, BnaC06g35700D, BnaCnng60840D, BnaA08g21740D, BnaCnng27630D, BnaCnng31430D, BnaC04g46900D, BnaC01g16870D, BnaA08g15340D, BnaC03g34010D, BnaCnng73640D, BnaA09g43810D, BnaA03g19030D, BnaC03g60320D, BnaA06g09540D, BnaC04g08020D, BnaC04g33330D, BnaA09g49800D, BnaA06g30580D,
BnaC01g31400D, BnaA04g03660D, BnaC02g34810D, BnaC05g43530D, BnaA02g26580D, BnaA10g27120D, BnaA06g08380D, BnaA09g21280D, BnaC01g21390D, BnaC02g19750D, BnaC07g29690D, BnaA10g10880D, BnaC03g01410D, BnaA10g22050D, BnaC09g05870D, BnaA03g55140D, BnaA03g10710D, BnaC06g30040D, BnaAnng30110D, BnaA10g17920D, BnaCnng48010D, BnaC02g31320D, BnaA04g03020D, BnaCnng44770D, BnaA09g39780D,
BnaC08g06320D, BnaA05g15350D, BnaA09g27830D, BnaA10g20770D, BnaA08g13900D, BnaA10g00570D, BNAC05G15020D, BnaC03g68380D, BnaC07g34510D, BnaA09g48040D, BnaC08g43550D, BnaC06g03910D, BnaA10g27150D, BnaA03g48900D, BnaCnng33750D, BnaA06g32720D, BnaC05g42250D, BnaA09g05550D, BnaA08g16080D, BnaA09g21550D, BnaA03g17120D, BnaC02g13980D, BNAC05G44040D, BnaA08g13070D, BnaA07g24790D,
BnaA02g15340D, BNAANNG10680D, BnaA09g12240D, BnaA05g18490D, BnaCnng28810D, BnaC04g45700D, BnaCnng71530D, BnaC06g42300D, BnaA06g30660D, BnaA09g09840D, BnaC07g26650D, BnaA04g26010D, BnaA03g49080D, BnaA06g10100D, BnaA01g06640D, BNACNNG59930D, BnaC05g37030D, BnaC08g25530D, BnaCnng36180D, BnaA01g00030D, BnaC03g58720D, BnaA03g18300D, BnaC09g12900D, BnaC06g20120D, BnaA01g26710D,
BnaC05g40920D, BnaA05g06660D, BnaC01g34100D, BnaA10g03530D, BnaC03g14000D, BnaC04g08900D, BnaA09g31280D, BnaC03g26900D, BnaC04g07210D, BNAA10G17030D, BnaA07g21640D, BnaC05g47610D, BnaC08g43720D, BnaA03g34260D, BnaA08g26880D, BnaAnng34460D, BnaA02g07320D, BnaA03g19680D, BnaC02g06560D, BnaC02g06680D, BnaA03g23800D, BnaC07g28390D, BnaCnng62780D, BnaC04g20510D, BnaC07g41560D,
BnaC05g34640D, BnaCnng13280D, BNAC07G12420D, BnaC03g48950D, BnaC05g06030D, BnaA06g37010D, BnaC07g26830D, BnaC07g26390D, BnaA10g28530D, BNACNNG22220D, BnaA03g11210D, BnaC01g32500D, BnaC03g70400D, BnaAnng24960D, BnaA03g10480D, BnaC08g19730D, BnaC03g73710D, BnaC07g47240D, BnaC05g44610D, BnaC09g29480D, BnaA08g09790D, BnaC07g47290D, BnaC01g10740D, BnaA05g16340D, BnaC08g24080D,
BnaA08g08810D, BNAC05G34980D, BnaCnng18380D, BnaC03g20610D, BnaC04g16480D, BnaA03g17740D, BnaA04g14640D, BnaC08g01880D, BnaC02g38810D, BnaA10g21280D, BnaA03g29620D, BnaC03g02080D, BnaA03g20060D, BnaC01g20500D, BnaA08g08860D, BnaC05g43880D, BnaC01g09890D, BnaC03g55210D, BnaA10g18240D, BnaC05g24390D, BnaCnng01710D, BnaA09g52630D, BnaA09g41490D, BnaCnng24230D, BNAA09G36760D,
BnaA01g04020D, BnaA09g31390D, BnaC04g35300D, BnaC08g12540D, BnaC08g03610D, BnaA08g08350D, BnaA08g02020D, BnaC08g07790D, BnaA01g26660D, BnaA07g18330D, BnaC01g38980D, BnaA07g32040D, BnaA08g28260D, BnaC01g06560D, BnaC03g60860D, BnaA09g22600D, BnaA08g11760D, BnaA07g18200D, BnaA07g13810D, BnaC03g38230D, BnaA05g01870D, BnaAnng29600D, BnaA03g39270D, BnaC04g00980D, BnaC08g06380D,
BnaA01g11270D, BnaAnng03080D, BnaC08g28640D, BnaA03g33960D, BnaA09g07190D, BnaC07g35450D, BnaC01g19570D, BNAANNG23210D, BnaCnng08890D, BnaC06g20320D, BnaA01g16060D, BnaA09g38660D, BnaA07g05760D, BNAC03G13770D, BnaA03g42980D, BnaA03g52400D, BnaC05g46560D, BnaC01g02490D, BnaC03g45210D, BnaCnng35870D, BnaCnng38300D, BnaC09g46040D, BnaC09g45670D, BnaA09g00750D, BnaA03g13530D,
BnaA03g02930D, BnaA02g10640D, BnaC05g19730D, BnaA03g11180D, BnaC09g51140D, BnaA01g05320D, BnaA07g19900D, BnaC06g02940D, BnaC04g28110D, BnaAnng32430D, BnaC03g10020D, BnaC09g41330D, BnaA09g07150D, BnaC05g22280D, BnaA09g54820D, BnaC02g46060D, BnaC01g39520D, BnaC05g30280D, BnaC06g25560D, BnaAnng24410D, BnaA04g09700D, BnaA09g27740D, BnaA06g17140D, BnaC02g00320D, BnaC05g27100D,
BnaA08g10220D, BnaA02g18930D, BnaA09g42810D, BnaC07g32900D, BnaA03g29140D, BnaAnng00990D, BnaA05g19180D, BnaA05g28870D, BnaA03g03960D, BnaC05g10990D, BnaA02g22370D, BnaC05g36950D, BnaA09g46340D, BnaC05g40780D, BnaC07g42630D, BnaC07g46760D, BnaCnng13370D, BnaC07g43740D, BnaA06g34570D, BnaC05g06410D, BnaC08g45370D, BnaA07g13250D, BnaA07g21600D, BNAA07G06920D, BnaC03g72290D,
BnaC05g18400D, BnaC08g30120D, BnaC02g35800D, BnaC03g04710D, BnaC03g69560D, BnaAnng10570D, BnaC03g08570D, BnaC09g00090D, BnaCnng54100D, BnaCnng58720D, BnaCnng40110D, BnaA10g15420D, BnaC03g50420D, BnaC05g45460D, BnaC05g24840D, BnaA03g48180D, BnaCnng53300D, BnaC05g37770D, BnaA10g08060D, BnaC08g25540D, BnaA10g05440D, BnaC03g39000D, BnaA06g35390D, BnaUnng01680D, BnaC01g33070D,
BnaC07g03940D, BnaA04g26150D, BnaA09g43330D, BnaA04g20470D, BnaA03g48190D, BnaA05g08100D, BnaC05g16710D, BnaA09g37540D, BnaCnng24390D, BnaA02g35340D, BnaA03g39500D, BnaA05g19990D, BnaC04g36250D, BnaC05g40770D, BnaAnng21530D, BnaC05g17180D, BnaA07g11340D, BnaC02g04070D, BnaC05g04630D, BnaC08g14540D, BnaA05g36710D, BnaA07g34480D, BnaC06g26950D, BnaA09g03450D, BnaA10g30640D,
BnaA05g29060D, BnaA09g51500D, BnaCnng68470D, BnaA05g11240D, BnaC06g38220D, BnaA09g17710D, BnaC02g24910D, BnaAnng07500D, BnaC03g07550D, BnaC01g35160D, BnaA06g05130D, BNAA10G26430D, BnaC07g00780D, BnaC09g17740D, BnaC03g76150D, BnaCnng28190D, BnaC04g21650D, BnaC09g07850D, BnaA08g22500D, BnaC05g33970D, BnaA02g03140D, BnaC03g15150D, BnaA05g27480D, BnaA03g28610D, BnaC07g27420D,
BnaA07g17510D, BnaA04g02420D, BnaA10g11730D, BnaA03g40930D, BNAANNG17520D, BnaC01g21060D, BnaA06g24320D, BnaA03g38330D, BnaC08g17350D, BnaC08g24610D, BnaA09g45130D, BnaC04g19630D, BnaCnng17960D, BNAC09G50690D, BNACNNG31740D, BnaA05g11200D, BnaA03g41490D, BnaA03g41020D, BnaC03g09240D, BnaC06g14240D, BnaC04g25540D, BnaCnng65960D, BnaC05g17780D, BnaC03g03520D, BnaC06g37100D,
BnaC03g68250D, BnaC02g04520D, BnaA03g21080D, BnaA06g26680D, BnaA03g24450D, BnaA05g21560D, BnaC06g39320D, BnaA08g31250D, BnaCnng61200D, BnaC09g07530D, BnaA08g10730D, BnaC04g48640D, BnaA08g18100D, BnaC01g01670D, BnaA10g25770D, BnaCnng39380D, BnaC05g44340D, BnaC06g23730D, BnaA03g14660D, BnaA03g12910D, BnaA05g08190D, BnaA01g22030D, BnaC06g16150D, BnaA06g07510D, BnaA03g01830D,
BnaC01g36990D, BNAC08G48520D, BNAC06G30530D, BnaA04g09500D, BnaC03g23570D, BnaA06g01540D, BnaC04g08890D, BnaA04g05370D, BnaC01g09620D, BnaC01g13830D, BnaC04g45640D, BnaAnng28140D, BnaA04g10620D, BnaA10g24160D, BnaA01g06150D, BnaA10g11160D, BnaA05g36420D, BnaA08g22480D, BnaAnng09480D, BnaA02g21550D, BnaA01g16350D, BnaA09g10220D, BnaA06g02870D, BnaCnng05590D, BnaCnng18390D,
BnaA08g11270D, BnaA03g17190D, BnaAnng41110D, BnaC01g04980D, BnaC03g20670D, BnaC03g64840D, BnaC07g35550D, BnaC06g28330D, BnaA06g08180D, BNAA04G16550D, BnaC09g54310D, BnaC08g43240D, BnaA04g13000D, BnaA03g30130D, BnaA06g31470D, BnaC09g18690D, BnaA09g34520D, BnaC04g36270D, BnaC07g34090D, BnaA02g00540D, BnaCnng06470D, BnaA03g07720D, BnaC03g27220D, BnaAnng20980D, BnaA06g24340D,
BnaA03g34950D, BnaA03g40550D, BnaA07g28310D, BnaC03g14220D, BNAA09G35310D, BNAC03G41500D, BnaA09g04530D, BnaC02g37600D, BnaC05g47780D, BnaC06g08980D, BNAANNG07180D, BnaA01g12010D, BnaC02g10380D, BnaA07g15850D, BNAC02G32650D, BnaAnng09150D, BnaA05g25790D, BnaA03g11960D, BnaC08g16260D, BnaAnng05180D, BnaA10g12360D, BnaA09g40660D, BnaC02g30550D, BnaA03g18710D, BnaC06g28880D,
BnaA07g28740D, BnaA03g06110D, BnaA06g39620D, BnaC03g29280D, BnaC07g34100D, BnaC06g27170D, BnaC06g22940D, BnaA03g17230D, BnaC01g40820D, BnaC07g50870D, BnaC08g23560D, BnaC09g03600D, BnaA04g26160D, BnaC03g74600D, BnaC02g05030D, BnaC07g21200D, BnaC01g11530D, BnaA09g07100D, BnaA10g09570D, BnaA01g34020D, BnaCnng70590D, BnaC05g28450D, BnaA09g20470D, BNAC09G18930D, BnaA07g04370D,
BnaC07g40570D, BnaC06g09990D, BNAC05G28690D, BnaC03g27790D, BnaA06g20830D, BnaA10g04860D, BnaC03g70490D, BnaA06g33990D, BnaC02g10040D, BnaA10g25930D, BNAC03G75990D, BnaC06g18190D, BnaC02g17300D, BnaC04g46850D, BnaA07g21940D, BnaC03g69010D, BnaA05g15320D, BnaA03g03590D, BnaA02g25360D, BnaCnng57400D, BnaC02g48010D, BnaC03g34870D, BnaC04g21780D, BnaA01g08610D, BnaC03g44820D,
BnaA08g03300D, BNAA04G05780D, BnaA03g21110D, BnaA06g30770D, BnaA01g01190D, BnaA08g01670D, BnaA03g37010D, BnaA08g14810D, BnaCnng11290D, BnaA03g39280D, BnaC03g18100D, BnaA06g13470D, BnaAnng33710D, BnaC05g36700D, BnaCnng40440D, BnaA10g24100D, BnaC01g21700D, BnaA03g13980D, BnaC02g21450D, BnaA04g16720D, BnaC02g38470D, BnaA07g22280D, BnaA05g32620D, BnaA05g23170D, BnaA07g09000D,
BnaA07g05180D, BnaA04g23990D, BnaA10g10910D, BnaC09g44330D, BnaA04g19680D, BnaC08g04260D, BnaA05g23160D, BnaC03g11590D, BnaC02g41710D, BnaC04g40080D, BnaC04g21840D, BNAC06G00720D, BnaA01g32630D, BnaC05g44210D, BnaA03g33180D, BnaA09g17430D, BnaA10g10030D, BnaCnng03740D, BnaCnng19040D, BnaC03g20470D, BnaC07g35130D, BnaC09g25140D, BnaA03g59070D, BnaA08g25980D, BnaA09g02870D,
BnaA09g43340D, BnaA03g09770D, BnaC03g28390D, BnaA03g04920D, BnaC03g02640D, BnaA06g29210D, BnaC07g20360D, BnaA01g19920D, BnaA03g30050D, BnaC04g47820D, BnaC05g50350D, BnaC09g48870D, BnaCnng19220D, BnaC04g50390D, BnaC07g30300D, BnaA03g27430D, BnaC07g10500D, BnaA08g11980D, BnaC03g13390D, BnaA07g27950D, BnaA09g01350D, BnaA08g19990D, BnaC09g46440D, BnaC05g06110D, BnaA10g16530D,
BnaC01g41320D, BnaAnng36930D, BNAC04G24150D, BNAC03G31080D, BnaA07g25390D, BnaC03g61940D, BnaC01g29930D, BnaC08g35250D, BnaA09g36400D, BnaC07g10980D, BnaAnng14780D, BnaC07g38990D, BnaC04g06680D, BnaC07g10480D, BnaC06g39980D, BnaAnng07080D, BnaA02g30480D, BnaCnng69220D, BnaA10g20190D, BnaA01g10430D, BnaC08g42180D, BnaCnng37840D, BnaC01g41300D, BnaA10g14060D, BnaA02g12750D,
BnaA06g15550D, BnaC05g28630D, BnaAnng14160D, BnaC05g51690D, BnaC08g14890D, BnaC05g09710D, BnaC02g12220D, BnaA02g06180D, BnaA02g15130D, BnaA06g23280D, BnaC02g11150D, BnaC05g08490D, BnaA04g11490D, BnaA04g15780D, BnaA05g18300D, BnaA04g21820D, BnaA03g41590D, BnaC06g03760D, BnaC04g05790D, BnaA04g28810D, BnaC04g38130D, BnaC03g05090D, BnaA07g19150D, BnaAnng31880D, BnaC04g06320D,
BnaC04g19430D, BnaC04g50250D, BnaCnng57010D, BNAC07G39940D, BnaA09g41500D, BnaC07g09980D, BnaA01g34400D, BnaCnng22610D, BnaCnng07720D, BnaA08g04930D, BnaA07g10830D, BnaA06g19920D, BnaA06g06670D, BnaC04g02360D, BnaA03g46250D, BnaC04g24140D, BnaC02g38380D, BnaC06g16230D, BnaC03g22090D, BnaA06g04780D, BnaC07g37300D, BNAC06G05950D, BnaC06g30800D, BnaC09g14590D, BnaC07g10770D,
BnaC04g52090D, BnaCnng53120D, BnaC05g47100D, BnaA03g41930D, BnaCnng03390D, BnaC04g23890D, BnaA04g22490D, BnaC01g11650D, BnaA02g34540D, BnaA09g49280D, BnaA02g19510D, BnaC03g18400D, BnaA09g46350D, BnaA06g30440D, BnaC03g76840D, BnaA06g06490D, BnaA04g09390D, BnaA09g23390D, BnaC09g39780D, BnaA06g24560D, BnaA06g11620D, BNACNNG09300D, BnaC01g43900D, BnaA06g20890D, BnaC09g40210D,
BnaC02g02030D, BnaC04g52590D, BnaC03g71350D, BnaUnng02260D, BnaA05g04840D, BnaC05g36280D, BnaA04g24590D, BnaC04g03690D, BnaA03g57400D, BnaA05g02610D, BnaC02g43940D, BnaC04g48430D, BnaC08g12640D, BnaC03g01370D, BnaA07g32710D, BnaC03g10800D, BnaC09g42490D, BnaA01g00160D, BnaA06g07460D, BnaC03g36470D, BnaC03g33950D, BnaC03g63940D, BnaA10g21700D, BnaA06g01670D, BnaAnng16560D
